A KEGG organism pathway
Organism: Sulfurospirillum sp. 1612 (Prokaryotes > Bacteria > Campylobacterota > Sulfurospirillum)
Derived from the reference map by orthology, which does not show that the pathway is active here.
Only part of this genome's gene assignments is listed here.

Reaction sequence 1 (genes listed for only part of it):
(1) Pyruvate => (S)-2-Acetolactate. (S)-2-Acetolactate + CO2 <=> 2 Pyruvate (R00226, EC 2.2.1.6). Catalysed by acetolactate synthase I/II/III large subunit: SFB89_05925; acetolactate synthase I/III small subunit: ilvN (SFB89_05930).
(2) (S)-2-Acetolactate <=> 3-Hydroxy-3-methyl-2-oxobutanoic acid (R05071, EC 1.1.1.86). Catalysed by ketol-acid reductoisomerase: ilvC (SFB89_05080).
(3) 3-Hydroxy-3-methyl-2-oxobutanoic acid <=> (R)-2,3-Dihydroxy-3-methylbutanoate. (R)-2,3-Dihydroxy-3-methylbutanoate + NADP+ <=> 3-Hydroxy-3-methyl-2-oxobutanoic acid + NADPH + H+ (R04440, EC 1.1.1.86). Catalysed by ketol-acid reductoisomerase: ilvC.
  Alternative to steps 2-3: (S)-2-Acetolactate => (R)-2,3-Dihydroxy-3-methylbutanoate. (R)-2,3-Dihydroxy-3-methylbutanoate + NADP+ <=> (S)-2-Acetolactate + NADPH + H+ (R04439, EC 1.1.1.86). Catalysed by ketol-acid reductoisomerase: ilvC.
(4) (R)-2,3-Dihydroxy-3-methylbutanoate => 3-Methyl-2-oxobutanoic acid. (R)-2,3-Dihydroxy-3-methylbutanoate <=> 3-Methyl-2-oxobutanoic acid + H2O (R04441, EC 4.2.1.9). Catalysed by dihydroxy-acid dehydratase: ilvD (SFB89_00185).
(5) 3-Methyl-2-oxobutanoic acid => L-Valine. Reaction R01214.
(6) New starting compound: 2-Oxobutanoate => (S)-2-Aceto-2-hydroxybutanoate. Pyruvate + 2-Oxobutanoate <=> (S)-2-Aceto-2-hydroxybutanoate + CO2 (R08648, EC 2.2.1.6). Catalysed by acetolactate synthase I/II/III large subunit: SFB89_05925; acetolactate synthase I/III small subunit: ilvN.
(7) (S)-2-Aceto-2-hydroxybutanoate <=> (R)-3-Hydroxy-3-methyl-2-oxopentanoate (R05069, EC 1.1.1.86). Catalysed by ketol-acid reductoisomerase: ilvC.
(8) (R)-3-Hydroxy-3-methyl-2-oxopentanoate <=> (R)-2,3-Dihydroxy-3-methylpentanoate. (R)-2,3-Dihydroxy-3-methylpentanoate + NADP+ <=> (R)-3-Hydroxy-3-methyl-2-oxopentanoate + NADPH + H+ (R05068, EC 1.1.1.86). Catalysed by ketol-acid reductoisomerase: ilvC.
(9) (R)-2,3-Dihydroxy-3-methylpentanoate => (S)-3-Methyl-2-oxopentanoic acid. (R)-2,3-Dihydroxy-3-methylpentanoate <=> (S)-3-Methyl-2-oxopentanoic acid + H2O (R05070, EC 4.2.1.9). Catalysed by dihydroxy-acid dehydratase: ilvD.
(10) (S)-3-Methyl-2-oxopentanoic acid => L-Isoleucine. Reaction R02199.

Reaction sequence 2 (genes listed for only part of it):
(1) 3-Methyl-2-oxobutanoic acid + Acetyl-CoA => alpha-Isopropylmalate. Reaction R01213.
(2) alpha-Isopropylmalate <=> (2R,3S)-3-Isopropylmalate. alpha-Isopropylmalate <=> 2-Isopropylmaleate + H2O (R03968, EC 4.2.1.33). Catalysed by 3-isopropylmalate/(R)-2-methylmalate dehydratase large subunit: leuC (SFB89_11755). Then: (2R,3S)-3-Isopropylmalate <=> 2-Isopropylmaleate + H2O (R04001, EC 4.2.1.33). Catalysed by 3-isopropylmalate/(R)-2-methylmalate dehydratase large subunit: leuC.
(3) (2R,3S)-3-Isopropylmalate => 4-Methyl-2-oxopentanoate. (2R,3S)-3-Isopropylmalate + NAD+ <=> (2S)-2-Isopropyl-3-oxosuccinate + NADH + H+ (R04426, EC 1.1.1.85). Catalysed by 3-isopropylmalate dehydrogenase: leuB (SFB89_06775). Then: 4-Methyl-2-oxopentanoate + CO2 <=> (2S)-2-Isopropyl-3-oxosuccinate (R01652). Non-enzymatic.

Further reactions:
  L-Threonine => 2-Oxobutanoate. L-Threonine <=> 2-Oxobutanoate + Ammonia (R00996, EC 4.3.1.19). Catalysed by threonine dehydratase: ilvA (SFB89_04760).
  (R)-2-Methylmalate => 2-Methylmaleate. (R)-2-Methylmalate <=> 2-Methylmaleate + H2O (R03896, EC 4.2.1.35). Catalysed by 3-isopropylmalate/(R)-2-methylmalate dehydratase large subunit: leuC.
  2-Methylmaleate => D-erythro-3-Methylmalate. 2-Methylmaleate + H2O <=> D-erythro-3-Methylmalate (R03898, EC 4.2.1.35). Catalysed by 3-isopropylmalate/(R)-2-methylmalate dehydratase large subunit: leuC.
  D-erythro-3-Methylmalate => 2-Oxobutanoate. 2-Oxobutanoate + CO2 + NADH + H+ <=> D-erythro-3-Methylmalate + NAD+ (R00994, EC 1.1.1.85). Catalysed by 3-isopropylmalate dehydrogenase: leuB.

The pathway described above: Valine, leucine and isoleucine biosynthesis - Sulfurospirillum sp. 1612
KEGG pathway sulu00290
Class: Metabolism > Amino acid metabolism

Modules complete in this genome:
  Valine/isoleucine biosynthesis, pyruvate => valine / 2-oxobutanoate => isoleucine (M00019)
  Isoleucine biosynthesis, threonine => 2-oxobutanoate => isoleucine (M00570)
  Leucine biosynthesis, 2-oxoisovalerate => 2-oxoisocaproate (M00432)
